Organism: Chryseobacterium manosquense. Proteins placed by automatic annotation (unreviewed entries).

Member: tRNA (guanine(46)-N(7))-methyltransferase (EC 2.1.1.33). Genes: trmB (H0S70_08685, A0A7H1DU05)
  guanosine(46) in tRNA + S-adenosyl-L-methionine = N(7)-methylguanosine(46) in tRNA + S-adenosyl-L-homocysteine [RHEA:42708]

Pathway: N(7)-methylguanine-tRNA biosynthesis (trna modification) in Chryseobacterium manosquense.
